Organism: Flavobacterium degerlachei. Proteins placed by automatic annotation (unreviewed entries).

Sub-pathway: 1-deoxy-D-xylulose 5-phosphate from D-glyceraldehyde 3-phosphate and pyruvate
Step 1 of 1: 1-deoxy-D-xylulose-5-phosphate synthase (EC 2.2.1.7). Genes: dxs (SAMN05444338_11926, A0A1H3FWE4)
  D-glyceraldehyde 3-phosphate + pyruvate + H(+) = 1-deoxy-D-xylulose 5-phosphate + CO2 [RHEA:12605]

Pathway: 1-deoxy-D-xylulose 5-phosphate biosynthesis (metabolic intermediate biosynthesis) in Flavobacterium degerlachei.
